# Amino acid metabolism > biosynthesis > glutamate family > glutamate-derived amino acids > ornithine > N2-acetylornithine aminotransferase

Organism: Triticum aestivum
Source: MapMan bin assignment (PLAZA 5.0)

Genes assigned to this bin (3):
- LOC123110058 (acetylornithine aminotransferase, mitochondrial)
- LOC123180290 (acetylornithine aminotransferase, mitochondrial)
- LOC123189760 (acetylornithine aminotransferase, mitochondrial)

Identifier: 4.1.1.1.1.4
Parent bin: Amino acid metabolism > biosynthesis > glutamate family > glutamate-derived amino acids > ornithine
